A KEGG organism pathway
Organism: Erythrobacter neustonensis (Prokaryotes > Bacteria > Alphaproteobacteria > Erythrobacter)
The steps and any description are KEGG's general ones. This genome's genes are matched to them by orthology.

Reactions:
D-Glucose 1-phosphate => dTDP-glucose. dTTP + D-Glucose 1-phosphate <=> Diphosphate + dTDP-glucose (R02328, EC 2.7.7.24). Catalysed by glucose-1-phosphate thymidylyltransferase: A9D12_02865.
dTDP-glucose => dTDP-4-oxo-6-deoxy-D-glucose. dTDP-glucose <=> dTDP-4-oxo-6-deoxy-D-glucose + H2O (R06513, EC 4.2.1.46). Catalysed by dTDP-glucose 4,6-dehydratase: A9D12_02850.

This pathway is Acarbose and validamycin biosynthesis - Erythrobacter neustonensis.
KEGG pathway pns00525
Class: Metabolism > Biosynthesis of other secondary metabolites
